Organism: Luteipulveratus mongoliensis MN07-A0370, genome GCF_001190945.1 (Actinomycetota); 10 of 12 orthologous groups of one pathway present.

- ModA, ABC-type molybdate transport system, periplasmic component (COG0725): VV02_RS07885 (WP_052590878.1, 253 aa)
- ModB, ABC-type molybdate transport system, permease component (COG4149): VV02_RS07880 (WP_245633016.1, 262 aa)
- MoaA, GTP 3',8-cyclase MoaA (COG2896; EC 4.1.99.22): VV02_RS14635 (WP_052592584.1, 337 aa)
- MoaC, Molybdenum cofactor biosynthesis enzyme MoaC (COG0315; EC 4.6.1.17): VV02_RS08365 (WP_052590952.1, 165 aa)
- MoaE, Molybdopterin synthase catalytic subunit MoaE (COG0314; EC 2.8.1.12): VV02_RS19950 (WP_052594389.1, 148 aa)
- MoaD, Molybdopterin synthase sulfur carrier subunit MoaD (COG1977; EC 2.8.1.12): VV02_RS27060 (WP_245633009.1, 84 aa)
- MobA, Molybdopterin-guanine dinucleotide biosynthesis protein A (COG0746; EC 2.7.7.77): VV02_RS04750 (WP_083449909.1, 189 aa)
- ThiF, Molybdopterin biosynthesis adenylyltransferase (COG0476; EC 2.7.7.80): VV02_RS18695 (WP_218917442.1, 371 aa), VV02_RS20085 (WP_052594427.1, 374 aa)
- MoeA, Molybdopterin Mo-transferase (COG0303; EC 2.10.1.1): VV02_RS08360 (WP_281177336.1, 408 aa)
- MoaB, Molybdopterin adenylyltransferase MoaB/MogA (COG0521; EC 2.7.7.75): VV02_RS08370 (WP_083450014.1, 158 aa)
Not found in this genome: ModC (COG4148), MobB (COG1763)

Pathway or system: Molybdopterin biosynthesis.
